# Styrene degradation - Mycolicibacillus parakoreensis
KEGG pathway mpak00643
Organism: Mycolicibacillus parakoreensis (Prokaryotes > Bacteria > Actinomycetota > Mycolicibacillus)
Genes are placed on KEGG's reference pathway by orthology. The organism may not use every step.
Only part of this genome's gene assignments is listed here.
Class: Metabolism > Xenobiotics biodegradation and metabolism

## Reactions
- Homogentisate => 4-Maleylacetoacetate. Homogentisate + Oxygen <=> 4-Maleylacetoacetate (R02519, EC 1.13.11.5). Catalysed by homogentisate 1,2-dioxygenase: MIU77_13365.
- Acrylamide => Acrylic acid. Acrylic acid + Ammonia <=> Acrylamide + H2O (R05551, EC 3.5.1.4). Catalysed by amidase: MIU77_06295, MIU77_12420.
- Phenylacetaldehyde => Phenylacetic acid. Phenylacetaldehyde + NAD+ + H2O <=> Phenylacetic acid + NADH + H+ (R02536, EC 1.2.1.39). Catalysed by phenylacetaldehyde dehydrogenase: MIU77_11060.
- 2-Phenylacetamide => Phenylacetic acid. 2-Phenylacetamide + H2O <=> Phenylacetic acid + Ammonia (R02540, EC 3.5.1.4). Catalysed by amidase: MIU77_06295, MIU77_12420.
- Phenylacetonitrile => Phenylacetic acid. Phenylacetonitrile + 2 H2O <=> Phenylacetic acid + Ammonia (R07855, EC 3.5.5.1). Catalysed by nitrilase: MIU77_04625.
